# Ribosome biogenesis in eukaryotes - Candidatus Nitrosocosmicus oleophilus
KEGG pathway taa03008
Organism: Candidatus Nitrosocosmicus oleophilus (Prokaryotes > Archaea > Nitrososphaerota > Nitrosocosmicus)
Derived from the reference map by orthology, which does not show that the pathway is active here.
Class: Genetic Information Processing > Translation

## Genes
- NMY3_02254: Putative snoRNA binding domain protein [K14564]
- NMY3_01882: H/ACA RNA-protein complex component Nop10p [K11130]
- NMY3_03732: ribosome biogenesis protein [K14568; EC 2.1.1.260]
- NMY3_00830: translation initiation factor IF-6 [K03264]
- NMY3_00740: Shwachman-Bodian-Diamond syndrome (SBDS) protein [K14574]
- NMY3_00822: putative kinase [K18532; EC 2.7.4.3]
